Taurine biosynthesis in Canis lupus familiaris

Class: Organosulfur biosynthesis. Proteins placed by automatic annotation (unreviewed entries).

Sub-pathway: hypotaurine from L-cysteine
Step 1 of 2: cysteine dioxygenase (EC 1.13.11.20). Genes: CDO1 (A0A8I3MNS9)
  L-cysteine + O2 = 3-sulfino-L-alanine + H(+) [RHEA:20441]
